Protein pupylation in Phytohabitans houttuyneae

Class: Protein modification. Proteins placed by automatic annotation (unreviewed entries).

Other members. Genes: pafA (Phou_073890, A0A6V8KLX2)
